Organism: Carica papaya
Source: MapMan bin assignment (PLAZA 5.0)

Genes assigned to this bin (1):
- Cpa.g.sc36.97

MapMan bin: External stimuli response > symbiont > symbiosis signalling pathway > LysM receptor kinase (NFR1/LYK3)
Identifier: 26.10.1.1
Parent bin: External stimuli response > symbiont > symbiosis signalling pathway
